A KEGG organism pathway
Organism: Geobacillus thermocatenulatus (Prokaryotes > Bacteria > Bacilli > Geobacillus)
The steps and any description are KEGG's general ones. This genome's genes are matched to them by orthology.

## Reaction sequence 1
1) Acetyl-CoA <=> Acetyl phosphate. Acetyl-CoA + Orthophosphate <=> CoA + Acetyl phosphate (R00230, EC 2.3.1.8). Catalysed by phosphate acetyltransferase: GT3921_01890; putative phosphotransacetylase: GT3921_09515, GT3921_14665.
2) Acetyl phosphate <=> Acetate. ATP + Acetate <=> ADP + Acetyl phosphate (R00315, EC 2.7.2.1). Catalysed by acetate kinase: GT3921_05510.

## Reaction sequence 2 (genes listed for only part of it)
1) Acetyl-CoA => Pyruvate. 2 Reduced ferredoxin + Acetyl-CoA + CO2 + 2 H+ <=> 2 Oxidized ferredoxin + Pyruvate + CoA (R01196, EC 1.2.7.11). Catalysed by 2-oxoglutarate/2-oxoacid ferredoxin oxidoreductase subunit alpha: GT3921_13010; 2-oxoglutarate/2-oxoacid ferredoxin oxidoreductase subunit beta: GT3921_13005.
2) Pyruvate => Phosphoenolpyruvate. Reaction R00199 or R00206. No gene is listed for this step.
3) Phosphoenolpyruvate => Oxaloacetate. Reaction R00345. No gene is listed for this step.
  Alternative to steps 2-3: Pyruvate => Oxaloacetate. ATP + Pyruvate + HCO3- <=> ADP + Orthophosphate + Oxaloacetate (R00344, EC 6.4.1.1). Catalysed by pyruvate carboxylase: GT3921_14100.
4) Oxaloacetate => (S)-Malate. (S)-Malate + NAD+ <=> Oxaloacetate + NADH + H+ (R00342, EC 1.1.1.37). Catalysed by malate dehydrogenase: GT3921_05760.
5) (S)-Malate <=> Fumarate. (S)-Malate <=> Fumarate + H2O (R01082, EC 4.2.1.2). Catalysed by fumarate hydratase, class I: GT3921_17090; fumarate hydratase, class II: GT3921_00070, GT3921_18230.
6) Fumarate <=> Succinate. Quinone + Succinate <=> Hydroquinone + Fumarate (R02164, EC 1.3.5.1). Catalysed by succinate dehydrogenase flavoprotein subunit: GT3921_06085; succinate dehydrogenase iron-sulfur subunit: GT3921_06090; succinate dehydrogenase cytochrome b subunit: GT3921_06080.
7) Succinate => Succinyl-CoA. ATP + Succinate + CoA <=> ADP + Orthophosphate + Succinyl-CoA (R00405, EC 6.2.1.5). Catalysed by succinyl-CoA synthetase alpha subunit: GT3921_13475; succinyl-CoA synthetase beta subunit: GT3921_13480.
8) Succinyl-CoA => 2-Oxoglutarate. 2 Reduced ferredoxin + Succinyl-CoA + CO2 + 2 H+ <=> 2 Oxidized ferredoxin + 2-Oxoglutarate + CoA (R01197, EC 1.2.7.11, 1.2.7.3). Catalysed by 2-oxoglutarate/2-oxoacid ferredoxin oxidoreductase subunit alpha: GT3921_13010; 2-oxoglutarate/2-oxoacid ferredoxin oxidoreductase subunit beta: GT3921_13005.
9) 2-Oxoglutarate => Isocitrate. Isocitrate + NADP+ <=> 2-Oxoglutarate + CO2 + NADPH + H+ (R00267, EC 1.1.1.42). Catalysed by isocitrate dehydrogenase: GT3921_05755.
10) Isocitrate => cis-Aconitate. Isocitrate <=> cis-Aconitate + H2O (R01900, EC 4.2.1.3). Catalysed by aconitate hydratase: GT3921_12785.
11) cis-Aconitate => Citrate. Citrate <=> cis-Aconitate + H2O (R01325, EC 4.2.1.3). Catalysed by aconitate hydratase: GT3921_12785.
12) Citrate => (3S)-Citryl-CoA. Reaction R01322. No gene is listed for this step.
13) (3S)-Citryl-CoA => Oxaloacetate + Acetyl-CoA. Reaction R00354. No gene is listed for this step.

## Further reactions
  Acetyl-CoA => Malonyl-CoA. ATP + Acetyl-CoA + HCO3- <=> ADP + Orthophosphate + Malonyl-CoA (R00742, EC 6.4.1.2). Catalysed by acetyl-CoA carboxylase, biotin carboxylase subunit: GT3921_07480, GT3921_11425; acetyl-CoA carboxylase carboxyl transferase subunit alpha: GT3921_05725; acetyl-CoA carboxylase carboxyl transferase subunit beta: GT3921_05720; acetyl-CoA carboxylase biotin carboxyl carrier protein: GT3921_07475, GT3921_11420.
  (S)-Methylmalonyl-CoA => (R)-Methylmalonyl-CoA. (R)-Methylmalonyl-CoA <=> (S)-Methylmalonyl-CoA (R02765, EC 5.1.99.1). Catalysed by methylmalonyl-CoA/ethylmalonyl-CoA epimerase: GT3921_07770.
  (R)-Methylmalonyl-CoA <=> Succinyl-CoA (R00833, EC 5.4.99.2). Catalysed by methylmalonyl-CoA mutase: GT3921_07630, GT3921_07635.
  Acetoacetyl-CoA => Acetyl-CoA. 2 Acetyl-CoA <=> CoA + Acetoacetyl-CoA (R00238, EC 2.3.1.9). Catalysed by acetyl-CoA C-acetyltransferase: GT3921_01980, GT3921_11140.
  10-Formyltetrahydrofolate => 5,10-Methenyltetrahydrofolate. 5,10-Methenyltetrahydrofolate + H2O <=> 10-Formyltetrahydrofolate + H+ (R01655, EC 3.5.4.9). Catalysed by methylenetetrahydrofolate dehydrogenase (NADP+) / methenyltetrahydrofolate cyclohydrolase: GT3921_07495.
  5,10-Methenyltetrahydrofolate => 5,10-Methylenetetrahydrofolate. 5,10-Methylenetetrahydrofolate + NADP+ <=> 5,10-Methenyltetrahydrofolate + NADPH (R01220, EC 1.5.1.5). Catalysed by methylenetetrahydrofolate dehydrogenase (NADP+) / methenyltetrahydrofolate cyclohydrolase: GT3921_07495.
  Acetate => Acetyl-CoA. ATP + Acetate + CoA <=> AMP + Diphosphate + Acetyl-CoA (R00235, EC 6.2.1.1). Catalysed by acetyl-CoA synthetase: GT3921_05410, GT3921_05470.

The pathway described above: Carbon fixation pathways in prokaryotes - Geobacillus thermocatenulatus
KEGG pathway gtm00720
Class: Metabolism > Energy metabolism

## Modules complete in this genome
  Phosphate acetyltransferase-acetate kinase pathway, acetyl-CoA => acetate (M00579)
